A KEGG organism pathway
Organism: Limosilactobacillus vaginalis (Prokaryotes > Bacteria > Bacilli > Limosilactobacillus)
The steps and any description are KEGG's general ones. This genome's genes are matched to them by orthology.

Genes
- LV515_03785: linear amide C-N hydrolase [K01442; EC 3.5.1.24]

Name of this pathway: Secondary bile acid biosynthesis - Limosilactobacillus vaginalis
KEGG pathway lva00121
Class: Metabolism > Lipid metabolism
